# Butanoate metabolism - Candidatus Ishikawaella capsulata
KEGG pathway icp00650
Organism: Candidatus Ishikawaella capsulata (Prokaryotes > Bacteria > Enterobacteria > Ishikawella)
Projected from a reference pathway through KEGG orthologs, so not all of it need apply to this organism.
Class: Metabolism > Carbohydrate metabolism

[Reactions]
* Succinate <=> Fumarate. Quinone + Succinate <=> Hydroquinone + Fumarate (R02164, EC 1.3.5.1). Catalysed by succinate dehydrogenase flavoprotein subunit: sdhA (ICMP_487); succinate dehydrogenase iron-sulfur subunit: sdhB (ICMP_486); succinate dehydrogenase cytochrome b subunit: sdhC (ICMP_489); succinate dehydrogenase membrane anchor subunit: sdhD (ICMP_488).
* Pyruvate => (S)-2-Acetolactate. (S)-2-Acetolactate + CO2 <=> 2 Pyruvate (R00226, EC 2.2.1.6). Catalysed by acetolactate synthase I/II/III large subunit: ilvI (ICMP_405); acetolactate synthase I/III small subunit: ilvH (ICMP_404).
